Lipid IV(A) biosynthesis in Arsenicibacter rosenii

Class: Glycolipid biosynthesis. Proteins placed by automatic annotation (unreviewed entries).

Sub-pathway: lipid IV(A) from (3R)-3-hydroxytetradecanoyl-[acyl-carrier-protein] and UDP-N-acetyl-alpha-D-glucosamine
Step 2 of 6: UDP-3-O-acyl-N-acetylglucosamine deacetylase (EC 3.5.1.108). Genes: lpxC (BLX24_12340, A0A1S2VJP2)
  a UDP-3-O-[(3R)-3-hydroxyacyl]-N-acetyl-alpha-D-glucosamine + H2O = a UDP-3-O-[(3R)-3-hydroxyacyl]-alpha-D-glucosamine + acetate [RHEA:67816]
Step 6 of 6: tetraacyldisaccharide 4'-kinase (EC 2.7.1.130). Genes: lpxK (BLX24_01315, A0A1S2VS58)
  a lipid A disaccharide + ATP = a lipid IVA + ADP + H(+) [RHEA:67840]
